Tricarboxylic acid cycle in Agarivorans albus MKT 106

Class: Carbohydrate metabolism. Proteins placed by automatic annotation (unreviewed entries).

Sub-pathway: isocitrate from oxaloacetate
Step 1 of 2: citrate synthase (unknown stereospecificity) (EC 2.3.3.16); citrate (Si)-synthase (EC 2.3.3.1). Genes: AALB_2858 (R9PNB9)
  oxaloacetate + acetyl-CoA + H2O = citrate + CoA + H(+) [RHEA:16845]
Step 1 of 2: citrate synthase (unknown stereospecificity) (EC 2.3.3.16); citrate (Si)-synthase (EC 2.3.3.1); 2-methylcitrate synthase (EC 2.3.3.5). Genes: AALB_0347 (R9PG01)
  oxaloacetate + acetyl-CoA + H2O = citrate + CoA + H(+) [RHEA:16845]
  propanoyl-CoA + oxaloacetate + H2O = (2S,3S)-2-methylcitrate + CoA + H(+) [RHEA:23780]
Step 2 of 2: aconitate hydratase (EC 4.2.1.3); 2-methylisocitrate dehydratase (EC 4.2.1.99). Genes: AALB_1121 (R9PSE6)
  citrate = D-threo-isocitrate [RHEA:10336]
  (2S,3R)-3-hydroxybutane-1,2,3-tricarboxylate = 2-methyl-cis-aconitate + H2O [RHEA:17941]

Sub-pathway: succinate from succinyl-CoA (ligase route)
Step 1 of 1: succinate--CoA ligase (ADP-forming) (EC 6.2.1.5); succinate--CoA ligase (GDP-forming) (EC 6.2.1.4). Genes: sucD (AALB_3929, R9PR88), sucC (AALB_3930, R9PRD8)
  succinate + ATP + CoA = succinyl-CoA + ADP + phosphate [RHEA:17661]
  GTP + succinate + CoA = succinyl-CoA + GDP + phosphate [RHEA:22120]

Not placed at a step:
Other members. Genes: AALB_2856 (R9PTP4)
